Transport in Clostridium merdae Marseille P2953
Subsystem of EMBL GEMs Clostridium merdae Marseille P2953, a genome-scale metabolic model of Clostridium merdae Marseille P2953. It holds 60 reactions and 77 genes.
The model file names no subsystems; reactions are grouped by the subsystem or pathway that their identifiers have in BiGG, VMH, KEGG or MetaCyc, so a group may be only a fragment of its pathway.

1. 2 Phosphoglycolate transport inout via proton symport (2PGLYCt6)
   H+ [extracellular space] + 2-Phosphoglycolate [extracellular space] ⇌ 2-Phosphoglycolate [cytosol] + H+ [cytosol]

2. 4-hydroxy-L-threonine transport (4HTHRtex)
   4-Hydroxy-L-threonine [extracellular space] ⇌ 4-Hydroxy-L-threonine [periplasm]

3. 5 Methylthio D ribose transport inout via proton symport (5MTRt2)
   5-Methylthio-D-ribose [extracellular space] + H+ [extracellular space] ⇌ 5-Methylthio-D-ribose [cytosol] + H+ [cytosol]

4. L-alanine transport via ABC system (ALAabc)
   ATP [cytosol] + H2O [cytosol] + L-Alanine [extracellular space] → ADP [cytosol] + L-Alanine [cytosol] + H+ [cytosol] + Phosphate [cytosol]
   Genes: WP_085834208.1 and WP_085834209.1 and WP_085834210.1 and WP_085834211.1 and WP_085834212.1

5. L-arabinose transport via ABC system (ARBabc), EC 3.6.3.17
   ATP [cytosol] + H2O [cytosol] + L-Arabinose [extracellular space] → ADP [cytosol] + L-Arabinose [cytosol] + H+ [cytosol] + Phosphate [cytosol]
   Genes: WP_085832492.1 and WP_085832493.1 and WP_085834346.1

6. L-arabinose transport via proton symport (ARBt2r)
   L-Arabinose [extracellular space] + H+ [extracellular space] ⇌ L-Arabinose [cytosol] + H+ [cytosol]
   Genes: WP_085833915.1

7. Cadmium transport out via ABC system (CD2abc1), EC 3.6.3.46
   ATP [cytosol] + Cadmium [cytosol] + H2O [cytosol] → ADP [cytosol] + H+ [cytosol] + Phosphate [cytosol] + Cadmium [extracellular space]
   Genes: WP_085832524.1

8. Choline transport via ABC system (CHLabc)
   ATP [cytosol] + H2O [cytosol] + Choline [extracellular space] → ADP [cytosol] + Choline [cytosol] + H+ [cytosol] + Phosphate [cytosol]

9. Citrate transport in via Ni complex (CITt12)
   Citrate [extracellular space] + H+ [extracellular space] + Nickel [extracellular space] → Citrate [cytosol] + H+ [cytosol] + Nickel [cytosol]

10. Copper export via ATPase (Cut1), EC 3.6.3.4
   ATP [cytosol] + Cu2+ [cytosol] + H2O [cytosol] → ADP [cytosol] + H+ [cytosol] + Phosphate [cytosol] + Cu2+ [extracellular space]
   Genes: WP_085832544.1

11. D-alanine transport via proton symport (DALAt2r)
   D-Alanine [extracellular space] + H+ [extracellular space] ⇌ D-Alanine [cytosol] + H+ [cytosol]
   Genes: WP_085832219.1 or WP_085833046.1

12. D-serine transport via proton symport (DSERt2)
   H+ [extracellular space] + D-Serine [extracellular space] ⇌ H+ [cytosol] + D-Serine [cytosol]
   Genes: WP_085832219.1

13. Iron (II) transport via ABC system (FE2abc)
   ATP [cytosol] + H2O [cytosol] + Fe2+ [extracellular space] → ADP [cytosol] + Fe2+ [cytosol] + H+ [cytosol] + Phosphate [cytosol]
   Genes: WP_085831901.1 or WP_085832714.1 or (WP_085831900.1 and WP_085831901.1)

14. Iron (III) transport via ABC system (FE3abc), EC 3.6.3.30
   ATP [cytosol] + H2O [cytosol] + Fe3+ [extracellular space] → ADP [cytosol] + Fe3+ [cytosol] + H+ [cytosol] + Phosphate [cytosol]
   Genes: (WP_085832313.1 and WP_085832424.1 and WP_085832425.1) or (WP_085832424.1 and WP_085832425.1 and WP_085832426.1)

15. Formate transport in via proton symport (FORt2)
   Formate [extracellular space] + H+ [extracellular space] → Formate [cytosol] + H+ [cytosol]
   Genes: WP_085832655.1

16. D-glucuronate transport via proton symport, reversible (GLCURt2r)
   D-Glucuronate [extracellular space] + H+ [extracellular space] ⇌ D-Glucuronate [cytosol] + H+ [cytosol]

17. L-glutamine transport via ABC system (GLNabc), EC 3.6.3.21
   ATP [cytosol] + H2O [cytosol] + L-Glutamine [extracellular space] → ADP [cytosol] + L-Glutamine [cytosol] + H+ [cytosol] + Phosphate [cytosol]
   Genes: (WP_085832656.1 and WP_085832657.1 and WP_085832658.1 and WP_085832659.1) or (WP_085833336.1 and WP_085833718.1 and WP_085833719.1 and WP_085833720.1)

18. L-glutamate transport via ABC system (GLUabc), EC 3.6.3.21
   ATP [cytosol] + H2O [cytosol] + L-Glutamate [extracellular space] → ADP [cytosol] + L-Glutamate [cytosol] + H+ [cytosol] + Phosphate [cytosol]
   Genes: WP_085833335.1 and WP_085833336.1

19. L glutamate transport via proton symport  reversible (GLUt2r)
   L-Glutamate [extracellular space] + H+ [extracellular space] ⇌ L-Glutamate [cytosol] + H+ [cytosol]
   Genes: WP_085831940.1 or WP_085834342.1

20. Na+/glutamate symport (GLUt4)
   L-Glutamate [extracellular space] + Sodium [extracellular space] → L-Glutamate [cytosol] + Sodium [cytosol]
   Genes: WP_085831872.1

21. Glycine betaine transport via ABC system (GLYBabc)
   ATP [cytosol] + H2O [cytosol] + Glycine betaine [extracellular space] → ADP [cytosol] + Glycine betaine [cytosol] + H+ [cytosol] + Phosphate [cytosol]
   Genes: WP_085833756.1 and WP_085833757.1 and WP_085834340.1

22. Glycine betaine transport via proton symport, reversible (GLYBt2r)
   Glycine betaine [extracellular space] + H+ [extracellular space] ⇌ Glycine betaine [cytosol] + H+ [cytosol]

23. Glycerol transport via uniport (facilitated diffusion) (GLYCt1)
   Glycerol [extracellular space] → Glycerol [cytosol]
   Genes: WP_085832325.1

24. Hexadecanoate transport via proton symport (HDCAt2pp)
   H+ [periplasm] + Hexadecanoate (n-C16:0) [periplasm] → H+ [cytosol] + Hexadecanoate (n-C16:0) [cytosol]
   Genes: WP_085832134.1

25. Ydroxyphenylacetate transport in via proton symporter (HPACt2r)
   H+ [extracellular space] + 4-Hydroxyphenylacetate [extracellular space] ⇌ H+ [cytosol] + 4-Hydroxyphenylacetate [cytosol]

26. Indoleacetaldehyde transport  extracellular (ID3ACALDt)
   Indole 3 acetaldehyde [cytosol] ⇌ Indole 3 acetaldehyde [extracellular space]

27. L-isoleucine transport via ABC system (ILEabc)
   ATP [cytosol] + H2O [cytosol] + L-Isoleucine [extracellular space] → ADP [cytosol] + H+ [cytosol] + L-Isoleucine [cytosol] + Phosphate [cytosol]
   Genes: WP_085834208.1 and WP_085834209.1 and WP_085834210.1 and WP_085834211.1 and WP_085834212.1

28. L isoleucine reversible transport via proton symport (ILEt2r)
   H+ [extracellular space] + L-Isoleucine [extracellular space] ⇌ H+ [cytosol] + L-Isoleucine [cytosol]
   Genes: WP_085833647.1 or (WP_085832003.1 and WP_085832004.1)

29. Lactose transport via PEP:Pyr PTS (LACpts)
   Phosphoenolpyruvate [cytosol] + Lactose [extracellular space] → Pyruvate [cytosol] + Lactose-6-phosphate [cytosol]

30. Lactose transport via ABC system (import) (LCTSabc)
   ATP [cytosol] + H2O [cytosol] + Lactose [extracellular space] → ADP [cytosol] + H+ [cytosol] + Lactose [cytosol] + Phosphate [cytosol]
   Genes: WP_085833966.1 and WP_085833967.1 and WP_085833968.1

31. L-leucine transport via ABC system (LEUabc)
   ATP [cytosol] + H2O [cytosol] + L-Leucine [extracellular space] → ADP [cytosol] + H+ [cytosol] + L-Leucine [cytosol] + Phosphate [cytosol]
   Genes: WP_085834208.1 and WP_085834209.1 and WP_085834210.1 and WP_085834211.1 and WP_085834212.1

32. L leucine reversible transport via proton symport (LEUt2r)
   H+ [extracellular space] + L-Leucine [extracellular space] ⇌ H+ [cytosol] + L-Leucine [cytosol]
   Genes: WP_085833647.1 or (WP_085832003.1 and WP_085832004.1)

33. D malate transport in via proton symport (MAL_Dt2)
   H+ [extracellular space] + D-Malate [extracellular space] → H+ [cytosol] + D-Malate [cytosol]

34. Malate HNa lactate antiporter (MALt10)
   L-Lactate [cytosol] + Sodium [cytosol] + 2 H+ [extracellular space] + L-Malate [extracellular space] → 2 H+ [cytosol] + L-Malate [cytosol] + L-Lactate [extracellular space] + Sodium [extracellular space]
   Genes: WP_085833465.1

35. MALTHPabc
   ATP [cytosol] + H2O [cytosol] + Maltoheptaose [extracellular space] → ADP [cytosol] + H+ [cytosol] + Maltoheptaose [cytosol] + Phosphate [cytosol]

36. L-methionine transport via ABC system (METabc)
   ATP [cytosol] + H2O [cytosol] + L-Methionine [extracellular space] → ADP [cytosol] + H+ [cytosol] + L-Methionine [cytosol] + Phosphate [cytosol]
   Genes: WP_085833706.1 and WP_085833707.1 and WP_085833708.1

37. Magnesium transport via ABC system (MG2abc), EC 3.6.3.2
   ATP [cytosol] + H2O [cytosol] + Magnesium [extracellular space] → ADP [cytosol] + H+ [cytosol] + Magnesium [cytosol] + Phosphate [cytosol]
   Genes: WP_085833164.1

38. Magnesium transport in/out via permease (no H+) (MGt5)
   Magnesium [extracellular space] → Magnesium [cytosol]
   Genes: WP_085832231.1

39. Manganese transport in via proton symport (MNt2)
   H+ [extracellular space] + Mn2+ [extracellular space] → H+ [cytosol] + Mn2+ [cytosol]
   Genes: WP_085832933.1

40. Methanesulfonate transport via ABC system (MSO3abc)
   ATP [cytosol] + H2O [cytosol] + Methanesulfonate [extracellular space] → ADP [cytosol] + H+ [cytosol] + Methanesulfonate [cytosol] + Phosphate [cytosol]
   Genes: WP_085833396.1 and WP_085833397.1 and WP_085833398.1

41. Sodium proton antiporter (H:NA is 2) (NAt3_2)
   Sodium [cytosol] + 2 H+ [extracellular space] → 2 H+ [cytosol] + Sodium [extracellular space]
   Genes: WP_085833070.1

42. Octadecanoate transport via proton symport (OCDCAt2pp)
   H+ [periplasm] + Octadecanoate (n-C18:0) [periplasm] → H+ [cytosol] + Octadecanoate (n-C18:0) [cytosol]

43. Pdima translocase (PDIMAT)
   Phthiocerol dimycocerosate A (Mtb) [cytosol] → Phthiocerol dimycocerosate A (Mtb) [extracellular space]

44. Phosphate transport via ABC system (PIabc), EC 3.6.3.27
   ATP [cytosol] + H2O [cytosol] + Phosphate [extracellular space] → ADP [cytosol] + H+ [cytosol] + 2 Phosphate [cytosol]
   Genes: WP_085832394.1 or (WP_085832394.1 and WP_085832395.1 and WP_085832396.1 and WP_085832397.1)

45. L-proline transport via ABC system (PROabc)
   ATP [cytosol] + H2O [cytosol] + L-Proline [extracellular space] → ADP [cytosol] + H+ [cytosol] + Phosphate [cytosol] + L-Proline [cytosol]
   Genes: WP_085833756.1 and WP_085833757.1 and WP_085834340.1

46. SKMt2
   H+ [extracellular space] + Shikimate [extracellular space] ⇌ H+ [cytosol] + Shikimate [cytosol]

47. Sulfate transport in via proton symport (SO4t2)
   H+ [extracellular space] + Sulfate [extracellular space] → H+ [cytosol] + Sulfate [cytosol]
   Genes: WP_085832250.1

48. Sulfur diffusion (St)
   Sulfur [extracellular space] ⇌ Sulfur [cytosol]
   Genes: none (spontaneous)

49. Tartrate/succinate antiporter (TARTRt7)
   Succinate [cytosol] + L-tartrate [extracellular space] ⇌ L-tartrate [cytosol] + Succinate [extracellular space]

50. Tetradecanoate transport via proton symport (TTDCAt2pp)
   H+ [periplasm] + Tetradecanoate (n-C14:0) [periplasm] → H+ [cytosol] + Tetradecanoate (n-C14:0) [cytosol]

51. Uracil transport in via proton symport (URAt2)
   H+ [extracellular space] + Uracil [extracellular space] → H+ [cytosol] + Uracil [cytosol]
   Genes: WP_085833690.1

52. L-valine transport via ABC system (VALabc)
   ATP [cytosol] + H2O [cytosol] + L-Valine [extracellular space] → ADP [cytosol] + H+ [cytosol] + Phosphate [cytosol] + L-Valine [cytosol]
   Genes: WP_085834208.1 and WP_085834209.1 and WP_085834210.1 and WP_085834211.1 and WP_085834212.1

53. L valine reversible transport via proton symport (VALt2r)
   H+ [extracellular space] + L-Valine [extracellular space] ⇌ H+ [cytosol] + L-Valine [cytosol]
   Genes: WP_085833647.1 or (WP_085832003.1 and WP_085832004.1)

54. D-xylose transport via ABC system (XYLabc)
   ATP [cytosol] + H2O [cytosol] + D-Xylose [extracellular space] → ADP [cytosol] + H+ [cytosol] + Phosphate [cytosol] + D-Xylose [cytosol]
   Genes: WP_085834088.1 and WP_085834089.1 and WP_085834090.1

55. Calcium efflux  via ABC system (CA2abc1), EC 3.6.3, 3.6.3.8
   ATP [cytosol] + Calcium [cytosol] + H2O [cytosol] → ADP [cytosol] + H+ [cytosol] + Phosphate [cytosol] + Calcium [extracellular space]
   Genes: WP_085833892.1

56. Citrate transport in via Ca complex (CITt14)
   Calcium [extracellular space] + Citrate [extracellular space] + H+ [extracellular space] → Calcium [cytosol] + Citrate [cytosol] + H+ [cytosol]
   Genes: WP_085832058.1

57. Cobalt transport via ABC system (COabc)
   ATP [cytosol] + H2O [cytosol] + Co2+ [extracellular space] → ADP [cytosol] + Co2+ [cytosol] + H+ [cytosol] + Phosphate [cytosol]
   Genes: WP_085832670.1 and WP_085832671.1 and WP_085832672.1

58. Cobalt (Co+2) transport via diffusion (extracellular to cytoplasm) (COBALTt5)
   Co2+ [cytosol] ⇌ Co2+ [extracellular space]
   Genes: WP_085832231.1

59. D-ribose transport via ABC system (RIBabc), EC 3.6.3.17
   ATP [cytosol] + H2O [cytosol] + D-Ribose [extracellular space] → ADP [cytosol] + H+ [cytosol] + Phosphate [cytosol] + D-Ribose [cytosol]
   Genes: (WP_085832031.1 and WP_085832032.1 and WP_085832033.1 and WP_085832034.1) or (WP_085832093.1 and WP_085832094.1 and WP_085832431.1 and WP_085833932.1)

60. D ribose transport out via ABC system (RIBabc1)
   ATP [cytosol] + H2O [cytosol] + D-Ribose [cytosol] → ADP [cytosol] + H+ [cytosol] + Phosphate [cytosol] + D-Ribose [extracellular space]
   Genes: WP_085832093.1 and WP_085832094.1 and WP_085832431.1 and WP_085833932.1

Genes: WP_085834208.1, WP_085834209.1, WP_085834210.1, WP_085834211.1, WP_085834212.1, WP_085832492.1, WP_085832493.1, WP_085834346.1, WP_085833915.1, WP_085833892.1, WP_085832524.1, WP_085832058.1, WP_085832670.1, WP_085832671.1, WP_085832672.1, WP_085832231.1, WP_085832544.1, WP_085832219.1, WP_085833046.1, WP_085831901.1, WP_085832714.1, WP_085831900.1, WP_085832313.1, WP_085832424.1, WP_085832425.1, WP_085832426.1, WP_085832655.1, WP_085832656.1, WP_085832657.1, WP_085832658.1, WP_085832659.1, WP_085833336.1, WP_085833718.1, WP_085833719.1, WP_085833720.1, WP_085833335.1, WP_085831940.1, WP_085834342.1, WP_085831872.1, WP_085833756.1, WP_085833757.1, WP_085834340.1, WP_085832325.1, WP_085832134.1, WP_085833647.1, WP_085832003.1, WP_085832004.1, WP_085833966.1, WP_085833967.1, WP_085833968.1, WP_085833465.1, WP_085833706.1, WP_085833707.1, WP_085833708.1, WP_085833164.1, WP_085832933.1, WP_085833396.1, WP_085833397.1, WP_085833398.1, WP_085833070.1, WP_085832394.1, WP_085832395.1, WP_085832396.1, WP_085832397.1, WP_085832031.1, WP_085832032.1, WP_085832033.1, WP_085832034.1, WP_085832093.1, WP_085832094.1, WP_085832431.1, WP_085833932.1, WP_085832250.1, WP_085833690.1, WP_085834088.1, WP_085834089.1, WP_085834090.1